Gluconeogenesis in Clostridium niameyense

Class: Carbohydrate biosynthesis. Proteins placed by automatic annotation (unreviewed entries).

Member: fructose-bisphosphatase (EC 3.1.3.11). Genes: fbp (FDF74_09950, A0A6M0RBB8)
  beta-D-fructose 1,6-bisphosphate + H2O = beta-D-fructose 6-phosphate + phosphate [RHEA:11064]
Member: glucose-6-phosphate isomerase (EC 5.3.1.9). Genes: pgi (FDF74_06255, A0A6M0RB87)
  alpha-D-glucose 6-phosphate = beta-D-fructose 6-phosphate [RHEA:11816]
Member: triose-phosphate isomerase (EC 5.3.1.1). Genes: tpiA (FDF74_07795, A0A6M0RA20)
  D-glyceraldehyde 3-phosphate = dihydroxyacetone phosphate [RHEA:18585]
Member: L-serine ammonia-lyase (EC 4.3.1.17). Genes: sdaAB (FDF74_06615, A0A6M0R9L3)
  L-serine = pyruvate + NH4(+) [RHEA:19169]
Member: pyruvate carboxylase (EC 6.4.1.1). Genes: FDF74_06100 (A0A6M0RC88)
  hydrogencarbonate + pyruvate + ATP = oxaloacetate + ADP + phosphate + H(+) [RHEA:20844]
